# Phenylalanine metabolism - Camelina sativa (false flax)
KEGG pathway csat00360
Organism: Camelina sativa (false flax) (Eukaryotes > Plants > Eudicots > Mustard family)
Genes are placed on KEGG's reference pathway by orthology. The organism may not use every step.
Class: Metabolism > Amino acid metabolism

Reactions:
  5-Carboxy-2-pentenoyl-CoA => (3S)-3-Hydroxyadipyl-CoA. 5-Carboxy-2-pentenoyl-CoA + H2O <=> (3S)-3-Hydroxyadipyl-CoA (R06942, EC 4.2.1.17). Catalysed by enoyl-CoA hydratase: 104718754, 104723503, 104732002.
  (3S)-3-Hydroxyadipyl-CoA => 3-Oxoadipyl-CoA. (3S)-3-Hydroxyadipyl-CoA + NAD+ <=> 3-Oxoadipyl-CoA + NADH + H+ (R06941, EC 1.1.1.157). Catalysed by 3-hydroxybutyryl-CoA dehydrogenase: 104745824, 104765354, 104779976.
  Phenylpyruvate <=> L-Phenylalanine. L-Phenylalanine + 2-Oxoglutarate <=> Phenylpyruvate + L-Glutamate (R00694, EC 2.6.1.1, 2.6.1.5, 2.6.1.9). Catalysed by aspartate aminotransferase, chloroplastic: 104716988, 104721635, 104730077; tyrosine aminotransferase: 104707597, 104716905, 104716943, 104717364, 104717365, 104720487, 104722058, 104722059, 104722060, 104725917, 104729122, 104730504, 104730505, 104731110, 104732579, 104737296, 104761425, 104785743; histidinol-phosphate aminotransferase: 104701854, 104712768, 104751035; aspartate aminotransferase, cytoplasmic: 104703889, 104705418, 104706286, 104714621, 104735164, 104736023, 104752934, 104769382, 104770321; aspartate aminotransferase, mitochondrial: 104700375, 104749778, 104786532; bifunctional aspartate aminotransferase and glutamate/aspartate-prephenate aminotransferase: 104713666, 104751865, 109124540.
  Phenylpyruvate => 2-Hydroxyphenylacetate. Phenylpyruvate + Oxygen <=> 2-Hydroxyphenylacetate + CO2 (R01372, EC 1.13.11.27). Catalysed by 4-hydroxyphenylpyruvate dioxygenase: 104739209, 104759096, 104759097, 104764504, 109125260.
  Phenylpyruvate <=> 2-Hydroxy-3-phenylpropenoate (R01378, EC 5.3.2.1). Catalysed by phenylpyruvate tautomerase: 104709013, 104711711, 104726269, 104734043, 104761793, 104768294, 104780999, 104791410.
  2-Phenylacetamide => Phenylacetic acid. 2-Phenylacetamide + H2O <=> Phenylacetic acid + Ammonia (R02540, EC 3.5.1.4). Catalysed by amidase: 104716646, 104721299, 104729728, 104729729, 104739487, 104739489, 104755083, 104755086, 104767220, 104767244.
  L-Phenylalanine => trans-Cinnamate. L-Phenylalanine <=> trans-Cinnamate + Ammonia (R00697, EC 4.3.1.24). Catalysed by phenylalanine ammonia-lyase: 104745212, 104761517, 104781181, 104792487.
  L-Phenylalanine => Phenethylamine. L-Phenylalanine <=> Phenethylamine + CO2 (R00699, EC 4.1.1.28). Catalysed by aromatic-L-amino-acid/L-tryptophan decarboxylase: 104701856, 104710884, 104747835, 104747838, 104750587, 104766799, 104766803.
  Phenethylamine <=> Phenylacetaldehyde. Phenethylamine + Oxygen + H2O <=> Phenylacetaldehyde + Ammonia + Hydrogen peroxide (R02613, EC 1.4.3.21). Catalysed by primary-amine oxidase: 104703890, 104707522, 104714622, 104718225, 104718876, 104723680, 104732138, 104737235, 104741771, 104741773, 104752935, 104757532, 104757533, 104782758, 104785119, 104793173.
